AGORA2 Lactobacillus fermentum 28 3 CHN: Plant polysaccharide degradation
Organism: Lactobacillus fermentum 28 3 CHN
5 reactions and 5 genes.
Reactions are grouped by the subsystem they have in other AGORA2 strains.

reaction | equation | compartment | EC | gene rule | PMID
arabinotriose arabinosidase | Arabinotriose + 2 Water → 3 L-arabinose | extracellular | 3.2.1.55 | HMPREF0513_RS03585 | -
a-galactosidase (melibiose) | Water + Melibiose → D-Galactose + D-glucose | cytoplasm | 3.2.1.22 | WP_003685537.1 or HMPREF0513_RS02490 | -
a-galactosidase (stachyose) | Water + Stachyose ⇌ D-Galactose + Raffinose | cytoplasm | 3.2.1.22 | WP_003685537.1 or HMPREF0513_RS02490 | -
Raffinose galactohydrolase | Water + Raffinose → D-Galactose + Sucrose | cytoplasm | 3.2.1.22 | HMPREF0513_RS02490 or WP_003685537.1 | -
sucrose hydrolyzing enzyme | Water + Sucrose → D-Fructose + D-glucose | cytoplasm | 3.2.1.26 | HMPREF0513_RS01505 or WP_003685185.1 | -